L-serine biosynthesis in Halarcobacter anaerophilus

Class: Amino-acid biosynthesis. Proteins placed by automatic annotation (unreviewed entries).

Sub-pathway: L-serine from 3-phospho-D-glycerate
Step 1 of 3: phosphoglycerate dehydrogenase (EC 1.1.1.95); 2-oxoglutarate reductase (EC 1.1.1.399). Genes: CRV06_12325 (A0A4Q0XX32)
  (2R)-3-phosphoglycerate + NAD(+) = 3-phosphooxypyruvate + NADH + H(+) [RHEA:12641]
  (R)-2-hydroxyglutarate + NAD(+) = 2-oxoglutarate + NADH + H(+) [RHEA:49612]
Step 3 of 3: phosphoserine phosphatase (EC 3.1.3.3). Genes: serB (CRV06_07785, A0A4Q0XZS9)
  O-phospho-L-serine + H2O = L-serine + phosphate [RHEA:21208]
  O-phospho-D-serine + H2O = D-serine + phosphate [RHEA:24873]
